Organism: Streptomyces argyrophylli. Proteins placed by automatic annotation (unreviewed entries).

Member: aconitate hydratase (EC 4.2.1.3). Genes: acnA (HKX69_07725, A0A6M4PE63)
  citrate = D-threo-isocitrate [RHEA:10336]
Member: 3-isopropylmalate dehydratase (EC 4.2.1.33). Genes: leuC (HKX69_09835, A0A6M4PF73)
  (2R,3S)-3-isopropylmalate = (2S)-2-isopropylmalate [RHEA:32287]

Pathway: propanoate degradation (organic acid metabolism) in Streptomyces argyrophylli.
